Pentose phosphate pathway in Chitiniphilus CD1

Genome GCF_025642115.1 (Betaproteobacteria); 6 of 8 orthologous groups present.

- Zwf, Glucose-6-phosphate dehydrogenase (COG0364; EC 1.1.1.49): N8I74_RS15260 (WP_263123967.1, 483 aa)
- Pgl, 6-phosphogluconolactonase (COG0363; EC 3.1.1.31): N8I74_RS11940 (WP_263123332.1, 243 aa), N8I74_RS15265 (WP_263123968.1, 232 aa)
- Rpe, Ribulose-5-phosphate 3-epimerase (COG0036; EC 5.1.3.1): N8I74_RS12375 (WP_263123414.1, 226 aa)
- RpiA, Ribose 5-phosphate isomerase A (COG0120; EC 5.3.1.6): N8I74_RS05035 (WP_263125850.1, 218 aa)
- TktA, Transketolase (COG0021; EC 2.2.1.1): N8I74_RS19020 (WP_263124781.1, 666 aa)
- TalB, Transaldolase (COG0176; EC 2.2.1.2): N8I74_RS04945 (WP_263125830.1, 359 aa)
Not found in this genome: Gnd (COG0362), RpiB (COG0698)
